Lipoprotein biosynthesis (diacylglyceryl transfer) in Calditerrivibrio nitroreducens DSM 19672

Class: Protein modification. Proteins placed by automatic annotation (unreviewed entries).

Member: phosphatidylglycerol--prolipoprotein diacylglyceryl transferase (EC 2.5.1.145). Genes: lgt (Calni_0246, E4TJJ7)
  L-cysteinyl-[prolipoprotein] + a 1,2-diacyl-sn-glycero-3-phospho-(1'-sn-glycerol) = an S-1,2-diacyl-sn-glyceryl-L-cysteinyl-[prolipoprotein] + sn-glycerol 1-phosphate + H(+) [RHEA:56712]
